Organism: Pinus taeda

Inferred computationally, by protein orthology, from the curated rice pathway; names of forms and residue numbers follow that pathway's proteins.

Steps:

(1) Expression of MPK5
Outputs: Homologues of MPK5
Takes place in: nucleoplasm
Where:
  Homologues of MPK5 = any of MPK5 (PITA_000021474-RA), MPK5 (PITA_000004686-RA), MPK5 (PITA_000016469-RA)

Participating genes (3): PITA_000004686-RA, PITA_000016469-RA, PITA_000021474-RA

Name of the pathway: TF network involved in salinity response
Plant Reactome R-PTA-9766881

Parent pathway: Response to salinity